IMP biosynthesis via salvage pathway in Kocuria subflava

Class: Purine metabolism. Proteins placed by automatic annotation (unreviewed entries).

Sub-pathway: IMP from hypoxanthine
Step 1 of 1: hypoxanthine phosphoribosyltransferase (EC 2.4.2.8). Genes: hpt (GTW58_10430, A0A846TMA7)
  IMP + diphosphate = hypoxanthine + 5-phospho-alpha-D-ribose 1-diphosphate [RHEA:17973]
  GMP + diphosphate = guanine + 5-phospho-alpha-D-ribose 1-diphosphate [RHEA:25424]
